Pathway: DNA replication - Saccharopolyspora erythraea
KEGG pathway sen03030
Organism: Saccharopolyspora erythraea (Prokaryotes > Bacteria > Actinomycetota > Saccharopolyspora)
Projected from a reference pathway through KEGG orthologs, so not all of it need apply to this organism.
Class: Genetic Information Processing > Replication and repair

[Genes]
SACE_1689: DNA polymerase III, epsilon subunit [K02342; EC 2.7.7.7]
SACE_2336: DNA polymerase III alpha subunit (fragment) [K02337; EC 2.7.7.7]
dnaE (SACE_5815): DNA polymerase III alpha subunit [K02337; EC 2.7.7.7]
SACE_0251: putative DNA polymerase III gamma subunit [K02343; EC 2.7.7.7]
holB (SACE_0379): DNA polymerase III, delta' subunit [K02341; EC 2.7.7.7]
SACE_1438: DNA polymerase III delta subunit [K02340; EC 2.7.7.7]
dnaN (SACE_0327): DNA polymerase III beta subunit [K02338; EC 2.7.7.7]
dnaN (SACE_0003): DNA polymerase III beta subunit [K02338; EC 2.7.7.7]
dnaB (SACE_7347): replicative DNA helicase [K02314; EC 5.6.2.3]
dnaG (SACE_1506): DNA primase (bacterial type) [K02316; EC 2.7.7.101]
ssb (SACE_7350): single-strand DNA-binding protein [K03111]
SACE_1322: single-strand binding protein [K03111]
ssb (SACE_1125): putative single-strand DNA-binding protein [K03111]
rnhA (SACE_6195): ribonuclease HI [K03469; EC 3.1.26.4]
SACE_1584: putative bifunctional protein (ribonuclease H/phosphoglycerate mutase) [K22316; EC 3.1.26.4, 3.1.3.73]
rnhB (SACE_6047): ribonuclease HII [K03470; EC 3.1.26.4]
polA (SACE_5437): DNA polymerase I [K02335; EC 2.7.7.7]
SACE_6177: DNA ligase, NAD-dependent [K01972; EC 6.5.1.2]
